Organism: Carpinus fangiana
Source: MapMan bin assignment (PLAZA 5.0)

Genes assigned to this bin (2):
- Cfa006119
- Cfa006120

MapMan bin: Amino acid metabolism > amino acid racemization > PLP-independent amino acid racemase
Identifier: 4.3.2
Parent bin: Amino acid metabolism > amino acid racemization
